Protein modification > targeting peptide maturation > mitochondrion > targeting peptid degrading peptidase (PreP)
Medicago truncatula, MapMan bin assignment (PLAZA 5.0)

Identifier: 18.11.2.6
Parent bin: Protein modification > targeting peptide maturation > mitochondrion

Genes assigned to this bin (1):
- Medtr5g004680
